MapMan bin: DNA damage response > base excision repair (BER) > DNA repair protein (XRCC1)
Species: Quercus lobata
Database: MapMan bin assignment (PLAZA 5.0)
Identifier: 14.5.7
Parent bin: DNA damage response > base excision repair (BER)

Genes assigned to this bin (1):
- ATXRCC1 (BRCT domain-containing DNA repair protein)
